Methionine salvage pathway

Organism: Saccharomyces cerevisiae
Source: Reactome R-SCE-1237112; GO: L-methionine salvage (GO:0071267)

Inferred computationally, by protein orthology, from the curated human pathway; names of forms and residue numbers follow that pathway's proteins.

Part of: Sulfur amino acid metabolism

References, PMID: 19946895, 18625006

Steps, following the curated links (steps without a link are placed after those that make their inputs):

Reaction 1: Acireductone is created
Inputs: 2,3-DMPP + H2O
Outputs: Pi + Acireductone
Compartment: cytosol
Enzyme or catalyst: E1:Mg++, acireductone synthase activity (EC 3.1.3.77)
Where:
  2,3-DMPP = 5-(methylsulfanyl)-2,3-dioxopentyl phosphate(2-)
  Acireductone = 1,2-dihydroxy-5-(methylthio)pent-1-en-3-one
  E1:Mg++ = complex of Mg2+, ENOPH1 (UTR4)
References, PMID: 15843022
Followed by: step 2

Reaction 2: Acireductone is oxidized to MOB
Inputs: O2 + Acireductone
Outputs: 4MTOBUTA + 2 H+ + HCOOH
Compartment: cytosol
Enzyme or catalyst: ARD:Fe++, acireductone dioxygenase [iron(II)-requiring] activity (EC 1.13.11.54)
Where:
  4MTOBUTA = 4-methylthio-2-oxobutanoate
  HCOOH = formate
  ARD:Fe++ = complex of ADI1, Fe2+
References, PMID: 17786183

Reaction 3: MTA is cleaved and phosphorylated
Inputs: Pi + MTAD
Outputs: MTRIBP + Ade
Compartment: cytosol
Enzyme or catalyst: MTAP trimer, S-methyl-5-thioadenosine phosphorylase activity (EC 2.4.2.28)
Where:
  MTAD = 5'-S-methyl-5'-thioadenosine
  MTRIBP = S-methyl-5-thio-alpha-D-ribose 1-phosphate(2-)
  Ade = adenine
  MTAP trimer = complex of 3 MTAP (MEU1)
References, PMID: 22464254, 3091600, 6785752
Follows, from another pathway: Putrescine + dc-Adenosyl methionine => Spermidine + 5'-methylthioadenosine (in Metabolism of polyamines)

Members (3): ADI1, MEU1, UTR4